L-serine biosynthesis in Eikenella halliae

Class: Amino-acid biosynthesis. Proteins placed by automatic annotation (unreviewed entries).

Sub-pathway: L-serine from 3-phospho-D-glycerate
Step 2 of 3: phosphoserine transaminase (EC 2.6.1.52). Genes: serC (A7Q00_02245, A0A1B6W138)
  O-phospho-L-serine + 2-oxoglutarate = 3-phosphooxypyruvate + L-glutamate [RHEA:14329]
  4-(phosphooxy)-L-threonine + 2-oxoglutarate = (R)-3-hydroxy-2-oxo-4-phosphooxybutanoate + L-glutamate [RHEA:16573]
